Nucleotide Salvage Pathway in Aquitalea pelogenes CCM 7557
Subsystem of EMBL GEMs Aquitalea pelogenes CCM 7557, a genome-scale metabolic model of Aquitalea pelogenes CCM 7557. It holds 87 reactions and 55 genes.
The model file names no subsystems; reactions are grouped by the subsystem or pathway that their identifiers have in BiGG, VMH, KEGG or MetaCyc, so a group may be only a fragment of its pathway.

1. Adenylate kinase (ADK1), EC 2.7.4.3
   AMP + ATP ⇌ 2 ADP  (cytosol)
   Genes: WP_062788051.1

2. Adentylate kinase (GTP) (ADK3), EC 2.7.4.4
   AMP + GTP ⇌ ADP + GDP  (cytosol)
   Genes: WP_062788051.1

3. ADPribose diphosphatase (ADPRDP), EC 3.6.1.13
   ADPribose + H2O → AMP + 2 H+ + Alpha-D-Ribose 5-phosphate  (cytosol)
   Genes: WP_045847132.1

4. Ap4A synthetase (AP4AS), EC 2.7.7
   2 ATP + H+ → P1,P4-Bis(5'-adenosyl) tetraphosphate + Diphosphate  (cytosol)
   Genes: WP_045845605.1

5. Ap4A hydrolase (AP4AH), EC 3.6.1.41
   P1,P4-Bis(5'-adenosyl) tetraphosphate + H2O → 2 ADP + 2 H+  (cytosol)
   Genes: WP_045846696.1

6. ATP amine hydrolysis (spontaneous) (ATPHs), EC 3.5.4.18
   ATP + H+ + H2O → ITP + Ammonium  (cytosol)
   Genes: none (spontaneous)

7. Adentylate kinase (ITP) (ADK4)
   AMP + ITP ⇌ ADP + IDP  (cytosol)
   Genes: WP_062788051.1

8. Nucleoside triphosphate pyrophosphorylase (itp) (NTPP9), EC 3.6.1.8
   H2O + ITP → H+ + IMP + Diphosphate  (cytosol)
   Genes: WP_062786441.1

9. 5'-nucleotidase (IMP) (NTD11), EC 3.1.3.5
   H2O + IMP → Inosine + Phosphate  (cytosol)
   Genes: WP_062789098.1

10. Purine-nucleoside phosphorylase (Inosine) (PUNP5), EC 2.4.2.15
   Inosine + Phosphate ⇌ Hypoxanthine + Alpha-D-Ribose 1-phosphate  (cytosol)
   Genes: WP_062789089.1

11. Hypoxanthine phosphoribosyltransferase (Hypoxanthine) (HXPRT), EC 2.4.2.8
   Hypoxanthine + 5-Phospho-alpha-D-ribose 1-diphosphate → IMP + Diphosphate  (cytosol)
   Genes: WP_045846793.1

12. Purine-nucleoside phosphorylase (Deoxyinosine) (PUNP6), EC 2.4.2.4
   Deoxyinosine + Phosphate ⇌ 2-Deoxy-D-ribose 1-phosphate + Hypoxanthine  (cytosol)
   Genes: WP_062789089.1

13. Deoxyuridine phosphorylase (DURIPP), EC 2.4.2.4
   Deoxyuridine + Phosphate ⇌ 2-Deoxy-D-ribose 1-phosphate + Uracil  (cytosol)
   Genes: WP_062789087.1 or WP_062789089.1

14. Purine-nucleoside phosphorylase (Deoxyadenosine) (PUNP2), EC 2.4.2.1
   Deoxyadenosine + Phosphate ⇌ 2-Deoxy-D-ribose 1-phosphate + Adenine  (cytosol)
   Genes: WP_062789089.1

15. Purine-nucleoside phosphorylase (Deoxyguanosine) (PUNP4), EC 2.4.2.4
   Deoxyguanosine + Phosphate ⇌ 2-Deoxy-D-ribose 1-phosphate + Guanine  (cytosol)
   Genes: WP_062789089.1

16. Thymidine phosphorylase (TMDPP), EC 2.4.2.4
   Phosphate + Thymidine ⇌ 2-Deoxy-D-ribose 1-phosphate + Thymine  (cytosol)
   Genes: WP_062789087.1

17. Guanine phosphoribosyltransferase (GUAPRT), EC 2.4.2.8
   Guanine + 5-Phospho-alpha-D-ribose 1-diphosphate → GMP + Diphosphate  (cytosol)
   Genes: WP_045846793.1

18. Guanylate kinase (GMP:ATP) (GK1), EC 2.7.4.8
   ATP + GMP ⇌ ADP + GDP  (cytosol)
   Genes: WP_062789511.1

19. 5'-nucleotidase (GMP) (NTD9), EC 3.1.3.5
   GMP + H2O → Guanosine + Phosphate  (cytosol)
   Genes: WP_062789098.1

20. Purine-nucleoside phosphorylase (Guanosine) (PUNP3), EC 2.4.2.15
   Guanosine + Phosphate ⇌ Guanine + Alpha-D-Ribose 1-phosphate  (cytosol)
   Genes: WP_062789089.1

21. Purine-nucleoside phosphorylase (Adenosine) (PUNP1), EC 2.4.2.1
   Adenosine + Phosphate ⇌ Adenine + Alpha-D-Ribose 1-phosphate  (cytosol)
   Genes: WP_062789089.1

22. Adenine phosphoribosyltransferase (ADPT), EC 2.4.2.8
   Adenine + 5-Phospho-alpha-D-ribose 1-diphosphate → AMP + Diphosphate  (cytosol)
   Genes: WP_045845436.1

23. Purine-nucleoside phosphorylase (Xanthosine) (PUNP7), EC 2.4.2.1
   Phosphate + Xanthosine ⇌ Alpha-D-Ribose 1-phosphate + Xanthine  (cytosol)
   Genes: WP_062789089.1

24. Xanthine dehydrogenase (XAND), EC 1.17.1.4
   H2O + NAD+ + Xanthine → H+ + NADH + Urate  (cytosol)
   Genes: WP_062787560.1

25. Uracil phosphoribosyltransferase (UPPRT), EC 2.4.2.9
   5-Phospho-alpha-D-ribose 1-diphosphate + Uracil → Diphosphate + UMP  (cytosol)
   Genes: WP_045847282.1

26. 5'-nucleotidase (UMP) (NTD2), EC 3.1.3.5
   H2O + UMP → Phosphate + Uridine  (cytosol)
   Genes: WP_062789098.1

27. Uridine kinase  ATPUridine (URIK1), EC 2.7.1.48
   ATP + Uridine → ADP + H+ + UMP  (cytosol)
   Genes: WP_045848206.1

28. UMP kinase (UMPK), EC 2.7.4.4
   ATP + UMP ⇌ ADP + UDP  (cytosol)
   Genes: WP_045844999.1 or WP_062789501.1

29. Uridine kinase (GTP:Uridine) (URIK2), EC 2.7.1.48
   GTP + Uridine → GDP + H+ + UMP  (cytosol)
   Genes: WP_045848206.1

30. Cytosine deaminase (CSND), EC 3.5.4.1
   Cytosine + H+ + H2O → Ammonium + Uracil  (cytosol)
   Genes: WP_062790738.1

31. Cytidylate kinase (CMP) (CYTK1), EC 2.7.4.25
   ATP + CMP ⇌ ADP + CDP  (cytosol)
   Genes: WP_062789501.1

32. Nucleoside-diphosphate kinase (ATP:CDP) (NDPK3), EC 2.7.4.6
   ATP + CDP ⇌ ADP + CTP  (cytosol)
   Genes: WP_059287534.1 or WP_062788051.1

33. Nucleoside triphosphate pyrophosphorylase (ctp) (NTPP4), EC 3.6.1.8
   CTP + H2O → CMP + H+ + Diphosphate  (cytosol)
   Genes: WP_062788168.1

34. Ribonucleoside triphosphate reductase  CTP (RNTR3), EC 1.17.4.2
   CTP + Reduced thioredoxin → DCTP + H2O + Oxidized thioredoxin  (cytosol)
   Genes: WP_062787884.1 or WP_062788925.1

35. DCTP deaminase (DCTPD), EC 3.5.4.13
   DCTP + H+ + H2O → DUTP + Ammonium  (cytosol)
   Genes: WP_045845705.1

36. DUTP diphosphatase (DUTPDP), EC 3.6.1.23
   DUTP + H2O → DUMP + H+ + Diphosphate  (cytosol)
   Genes: WP_062791246.1

37. 5'-nucleotidase (dUMP) (NTD1), EC 3.1.3.89
   DUMP + H2O → Deoxyuridine + Phosphate  (cytosol)
   Genes: WP_062789098.1

38. Deoxyuridine kinase (ATP:Deoxyuridine) (DURIK1), EC 2.7.1.21
   ATP + Deoxyuridine → ADP + DUMP + H+  (cytosol)
   Genes: WP_062788486.1

39. Thymidylate synthase (TMDS), EC 2.1.1.45
   DUMP + 5,10-Methylenetetrahydrofolate → 7,8-Dihydrofolate + DTMP  (cytosol)
   Genes: WP_045845733.1

40. DTMP kinase (DTMPK), EC 2.7.4.9
   ATP + DTMP ⇌ ADP + DTDP  (cytosol)
   Genes: WP_045847243.1

41. Nucleoside-diphosphate kinase (ATP:dTDP) (NDPK4), EC 2.7.4.6
   ATP + DTDP ⇌ ADP + DTTP  (cytosol)
   Genes: WP_059287534.1 or WP_062788051.1

42. 5'-nucleotidase (dTMP) (NTD5), EC 3.1.3.89
   DTMP + H2O → Phosphate + Thymidine  (cytosol)
   Genes: WP_062789098.1

43. Thymidine kinase (ATP:thymidine) (TMDK1), EC 2.7.1.21
   ATP + Thymidine → ADP + DTMP + H+  (cytosol)
   Genes: WP_062788486.1

44. Uridylate kinase (dUMP) (URIDK2r), EC 2.7.4.9
   ATP + DUMP ⇌ ADP + DUDP  (cytosol)
   Genes: WP_045844999.1

45. Nucleoside-diphosphate kinase (ATP:dUDP) (NDPK6), EC 2.7.4.6
   ATP + DUDP ⇌ ADP + DUTP  (cytosol)
   Genes: WP_059287534.1 or WP_062788051.1

46. Nucleoside-diphosphate kinase (ATP:dCDP) (NDPK7), EC 2.7.4.6
   ATP + DCDP ⇌ ADP + DCTP  (cytosol)
   Genes: WP_059287534.1 or WP_062788051.1

47. Nucleoside triphosphate pyrophosphorylase (dctp) (NTPP3), EC 3.6.1.65
   DCTP + H2O → DCMP + H+ + Diphosphate  (cytosol)
   Genes: WP_062788168.1

48. Cytidylate kinase (dCMP) (CYTK2), EC 2.7.4.25
   ATP + DCMP ⇌ ADP + DCDP  (cytosol)
   Genes: WP_062789501.1

49. 5'-nucleotidase (dCMP) (NTD3), EC 3.1.3.89
   DCMP + H2O → Deoxycytidine + Phosphate  (cytosol)
   Genes: WP_062789098.1

50. Deoxycytidine deaminase (DCYTD), EC 3.5.4.5
   Deoxycytidine + H+ + H2O → Deoxyuridine + Ammonium  (cytosol)
   Genes: WP_062786743.1

51. Ribonucleoside-diphosphate reductase (CDP) (RNDR3), EC 1.17.4.1
   CDP + Reduced thioredoxin → DCDP + H2O + Oxidized thioredoxin  (cytosol)
   Genes: WP_045847065.1 or WP_062789463.1 or (WP_045847002.1 and WP_062786737.1)

52. Diguanylate cyclase (DGUNC)
   2 GTP → 2 Diphosphate + Cyclic diguanosine monophosphate  (cytosol)
   Genes: WP_062787280.1 or WP_062787431.1 or WP_062787653.1 or WP_062787797.1 or WP_062788221.1 or WP_062788738.1 or WP_062789591.1 or WP_062790132.1 or WP_062790727.1 or WP_062790754.1 or WP_082695967.1 or WP_082696022.1 or WP_082696056.1 or WP_082696090.1

53. GTP amine hydrolysis (spontaneous) (GTPHs)
   GTP + H+ + H2O → Ammonium + XTP  (cytosol)
   Genes: none (spontaneous)

54. Nucleoside triphosphate pyrophosphorylase (xtp) (NTPP11), EC 3.6.1.66
   H2O + XTP → H+ + Diphosphate + Xanthosine 5'-phosphate  (cytosol)
   Genes: WP_062786441.1

55. 5'-nucleotidase (XMP) (NTD10), EC 3.1.3.5
   H2O + Xanthosine 5'-phosphate → Phosphate + Xanthosine  (cytosol)
   Genes: WP_062789098.1

56. Linear diguanylate phosphodiesterase (LDGUNPD)
   H2O + 5-Phosphoguanylyl(3->5)guanosine → 2 GMP + H+  (cytosol)

57. Nucleoside-diphosphate kinase (ATP:GDP) (NDPK1), EC 2.7.4.6
   ATP + GDP ⇌ ADP + GTP  (cytosol)
   Genes: WP_059287534.1 or WP_062788051.1

58. Nucleoside-diphosphate kinase (ATP:UDP) (NDPK2), EC 2.7.4.6
   ATP + UDP ⇌ ADP + UTP  (cytosol)
   Genes: WP_059287534.1 or WP_062788051.1

59. Ribonucleoside triphosphate reductase  UTP (RNTR4), EC 1.17.4.2
   Reduced thioredoxin + UTP → DUTP + H2O + Oxidized thioredoxin  (cytosol)
   Genes: WP_062787884.1 or WP_062788925.1

60. Nicotinate-nucleotide adenylyltransferase (NNATr), EC 2.7.7.18
   ATP + H+ + Nicotinate D-ribonucleotide ⇌ Deamino-NAD+ + Diphosphate  (cytosol)
   Genes: WP_062790419.1

61. 5'-nucleotidase (CMP) (NTD4), EC 3.1.3.91
   CMP + H2O → Cytidine + Phosphate  (cytosol)
   Genes: WP_062789098.1

62. Cytidine deaminase (CYTD), EC 3.5.4.5
   Cytidine + H+ + H2O → Ammonium + Uridine  (cytosol)
   Genes: WP_062786743.1

63. ATP:cytidine 5'-phosphotransferase (CYTDK1), EC 2.7.1.48
   ATP + Cytidine → ADP + CMP + H+  (cytosol)
   Genes: WP_045848206.1

64. Cytidine kinase (GTP) (CYTDK2), EC 2.7.1.48
   Cytidine + GTP → CMP + GDP + H+  (cytosol)
   Genes: WP_045848206.1

65. 5'-nucleotidase (AMP) (NTD7), EC 3.1.3.5
   AMP + H2O → Adenosine + Phosphate  (cytosol)
   Genes: WP_062789098.1

66. Adenosine deaminase (ADA), EC 3.5.4.4
   Adenosine + H+ + H2O → Inosine + Ammonium  (cytosol)
   Genes: WP_062789675.1

67. Adenosine kinase (ADNK1), EC 2.7.1.74
   Adenosine + ATP → ADP + AMP + H+  (cytosol)
   Genes: WP_062788051.1 or WP_062788404.1

68. Nucleoside triphosphate pyrophosphorylase (gtp) (NTPP2), EC 3.6.1.8
   GTP + H2O → GMP + H+ + Diphosphate  (cytosol)
   Genes: WP_062788168.1

69. 3',5'-cyclic-nucleotide phosphodiesterase (PDE1), EC 3.1.4.53
   CAMP + H2O → AMP + H+  (cytosol)
   Genes: WP_062788157.1 or WP_082695965.1 or WP_082696050.1 or WP_082696141.1

70. Ribonucleoside-diphosphate reductase (ADP) (RNDR1), EC 1.17.4.1
   ADP + Reduced thioredoxin → DADP + H2O + Oxidized thioredoxin  (cytosol)
   Genes: WP_045847065.1 or WP_062789463.1 or (WP_045847002.1 and WP_062786737.1)

71. Deoxyadenylate kinase (DADK), EC 2.7.4.3
   ATP + DAMP ⇌ ADP + DADP  (cytosol)
   Genes: WP_062788051.1 or WP_082696113.1

72. Nucleoside-diphosphate kinase (ATP:dADP) (NDPK8), EC 2.7.4.6
   ATP + DADP ⇌ ADP + DATP  (cytosol)
   Genes: WP_059287534.1 or WP_062788051.1

73. DATP amine hydrolysis (spontaneous) (DATPHs)
   DATP + H+ + H2O → DITP + Ammonium  (cytosol)
   Genes: none (spontaneous)

74. Nucleoside triphosphate pyrophosphorylase (ditp) (NTPP10), EC 3.6.1.66
   DITP + H2O → DIMP + H+ + Diphosphate  (cytosol)
   Genes: WP_062786441.1

75. 5'-nucleotidase (dIMP) (NTD12)
   DIMP + H2O → Deoxyinosine + Phosphate  (cytosol)
   Genes: WP_062789098.1

76. Nucleoside triphosphate pyrophosphorylase (datp) (NTPP5), EC 3.6.1.19
   DATP + H2O → DAMP + H+ + Diphosphate  (cytosol)
   Genes: WP_062789707.1

77. 5'-nucleotidase (dAMP) (NTD6), EC 3.1.3.89
   DAMP + H2O → Deoxyadenosine + Phosphate  (cytosol)
   Genes: WP_062789098.1

78. Deoxyadenosine deaminase (DADA), EC 3.5.4.4
   Deoxyadenosine + H+ + H2O → Deoxyinosine + Ammonium  (cytosol)
   Genes: WP_062789675.1

79. Ribonucleoside-diphosphate reductase (GDP) (RNDR2), EC 1.17.4.1
   GDP + Reduced thioredoxin → DGDP + H2O + Oxidized thioredoxin  (cytosol)
   Genes: WP_045847065.1 or WP_062789463.1 or (WP_045847002.1 and WP_062786737.1)

80. Deoxyguanylate kinase (dGMP:ATP) (DGK1), EC 2.7.4.8
   ATP + DGMP ⇌ ADP + DGDP  (cytosol)
   Genes: WP_062789511.1

81. Nucleoside-diphosphate kinase (ATP:dGDP) (NDPK5), EC 2.7.4.6
   ATP + DGDP ⇌ ADP + DGTP  (cytosol)
   Genes: WP_059287534.1 or WP_062788051.1

82. Nucleoside triphosphate pyrophosphorylase (dgtp) (NTPP1), EC 3.6.1.19
   DGTP + H2O → DGMP + H+ + Diphosphate  (cytosol)
   Genes: WP_062788168.1

83. 5'-nucleotidase (dGMP) (NTD8), EC 3.1.3.89
   DGMP + H2O → Deoxyguanosine + Phosphate  (cytosol)
   Genes: WP_062789098.1

84. Nucleoside triphosphate tripolyhydrolase (NTPTP1), EC 3.1.5.1
   DGTP + H2O → Deoxyguanosine + Inorganic triphosphate  (cytosol)
   Genes: WP_045845080.1

85. Ribonucleoside-diphosphate reductase (UDP) (RNDR4), EC 1.17.4.1
   Reduced thioredoxin + UDP → DUDP + H2O + Oxidized thioredoxin  (cytosol)
   Genes: WP_045847065.1 or WP_062789463.1 or (WP_045847002.1 and WP_062786737.1)

86. Ribonucleoside triphosphate reductase  ATP (RNTR1), EC 1.17.4.2
   ATP + Reduced thioredoxin → DATP + H2O + Oxidized thioredoxin  (cytosol)
   Genes: WP_062787884.1 or WP_062788925.1

87. Ribonucleoside triphosphate reductase  GTP (RNTR2), EC 1.17.4.2
   GTP + Reduced thioredoxin → DGTP + H2O + Oxidized thioredoxin  (cytosol)
   Genes: WP_062787884.1 or WP_062788925.1